Organism: Idiomarina zobellii. Proteins placed by automatic annotation (unreviewed entries).

Sub-pathway: KDO(2)-lipid A from CMP-3-deoxy-D-manno-octulosonate and lipid IV(A)
Step 3 of 4: Kdo2-lipid IVA acyltransferase (EC 2.3.1.241). Genes: lpxL (AFK76_10065, A0A837NDT2)
  an alpha-Kdo-(2->4)-alpha-Kdo-(2->6)-lipid IVA + a fatty acyl-[ACP] = an alpha-Kdo-(2->4)-alpha-Kdo-(2->6)-(acyl)-lipid IVA + holo-[ACP] [RHEA:69396]

Not placed at a step:
Other members. Genes: acpP (AFK76_08030, A0A837NH86)

Pathway: KDO(2)-lipid A biosynthesis (glycolipid biosynthesis) in Idiomarina zobellii.
